Pathway: RNA degradation - Aminipila terrae
KEGG pathway amic03018
Organism: Aminipila terrae (Prokaryotes > Bacteria > Clostridia > Aminipila)
Projected from a reference pathway through KEGG orthologs, so not all of it need apply to this organism.
Class: Genetic Information Processing > Folding, sorting and degradation

The correct processing, quality control and turnover of cellular RNA molecules are critical to many aspects in the expression of genetic information. In eukaryotes, two major pathways of mRNA decay exist and both pathways are initiated by poly(A) shortening of the mRNA. In the 5' to 3' pathway, this is followed by decapping which then permits the 5' to 3' exonucleolytic degradation of transcripts. In the 3' to 5' pathway, the exosome, a large multisubunit complex, plays a key role. The exosome exists in archaeal cells, too. In bacteria, endoribonuclease E, a key enzyme involved in RNA decay and processing, organizes a protein complex called degradosome. RNase E or R interacts with the phosphate-dependent exoribonuclease polynucleotide phosphorylase, DEAD-box helicases, and additional factors in the RNA-degrading complex.

Genes
- Ami3637_12700: phosphopyruvate hydratase [K01689; EC 4.2.1.11]
- Ami3637_10450: DEAD/DEAH box helicase [K11927; EC 5.6.2.7]
- rnr (Ami3637_12760): ribonuclease R [K12573; EC 3.1.13.1]
- Ami3637_00110: DEAD/DEAH box helicase [K05592; EC 5.6.2.7]
- Ami3637_02590: DEAD/DEAH box helicase [K05592; EC 5.6.2.7]
- recQ (Ami3637_01225): DNA helicase RecQ [K03654; EC 5.6.2.4]
- Ami3637_06170: transcription termination factor Rho [K03628]
- rny (Ami3637_13920): ribonuclease Y [K18682; EC 3.1.-.-]
- Ami3637_16075: RNase J family beta-CASP ribonuclease [K12574; EC 3.1.-.-]
- pfkA (Ami3637_12565): 6-phosphofructokinase [K00850; EC 2.7.1.11]
- dnaK (Ami3637_00990): molecular chaperone DnaK [K04043]
- groL (Ami3637_09875): chaperonin GroEL [K04077; EC 5.6.1.7]
